Pathway: Bacterial invasion of epithelial cells - Hordeum vulgare subsp. vulgare (domesticated barley)
KEGG pathway hvg05100
Organism: Hordeum vulgare subsp. vulgare (domesticated barley) (Eukaryotes > Plants > Monocots > Grass family)
Derived from the reference map by orthology, which does not show that the pathway is active here.
Class: Human Diseases > Infectious disease: bacterial

Many pathogenic bacteria can invade phagocytic and non-phagocytic cells and colonize them intracellularly, then become disseminated to other cells. Invasive bacteria induce their own uptake by non-phagocytic host cells (e.g. epithelial cells) using two mechanisms referred to as zipper model and trigger model. Listeria, Staphylococcus, Streptococcus, and Yersinia are examples of bacteria that enter using the zipper model. These bacteria express proteins on their surfaces that interact with cellular receptors, initiating signalling cascades that result in close apposition of the cellular membrane around the entering bacteria. Shigella and Salmonella are the examples of bacteria entering cells using the trigger model. These bacteria use type III secretion systems to inject protein effectors that interact with the actin cytoskeleton.

Genes
  123404568: dynamin-2A-like [K01528; EC 3.6.5.5]
  123424713: actin related protein 2/3 complex, subunit 5 [K05754]
  123395104: actin related protein 2/3 complex, subunit 4 [K05755]
  123411317: actin related protein 2/3 complex, subunit 3 [K05756]
  123402738: actin related protein 2/3 complex, subunit 1A/1B [K05757]
  123447433: actin-related protein 2 [K17260]
